A KEGG organism pathway
Organism: Arthrobacter caoxuetaonis (Prokaryotes > Bacteria > Actinomycetota > Arthrobacter)
Genes are placed on KEGG's reference pathway by orthology. The organism may not use every step.

Reactions:
* Androstenedione => Androsta-1,4-diene-3,17-dione. Androstenedione + Acceptor <=> Androsta-1,4-diene-3,17-dione + Reduced acceptor (R09884, EC 1.3.99.4). Catalysed by 3-oxosteroid 1-dehydrogenase: NF551_13845.
* 3-Hydroxy-9,10-secoandrosta-1,3,5(10)-triene-9,17-dione => 3,4-Dihydroxy-9,10-secoandrosta-1,3,5(10)-triene-9,17-dione. 3-Hydroxy-9,10-secoandrosta-1,3,5(10)-triene-9,17-dione + Reduced FMN + Oxygen <=> 3,4-Dihydroxy-9,10-secoandrosta-1,3,5(10)-triene-9,17-dione + FMN + H2O (R09819, EC 1.14.14.12). Catalysed by 3-hydroxy-9,10-secoandrosta-1,3,5(10)-triene-9,17-dione monooxygenase: NF551_10710, NF551_10755.
* 3-[(3aS,4S,5R,7aS)-5-Hydroxy-7a-methyl-1-oxooctahydro-1H-inden-4-yl]-3-oxopropanoyl-CoA => Acetyl-CoA + (3aS,4S,5R,7aS)-5-Hydroxy-7a-methyl-1-oxooctahydro-1H-indene-4-carboxyl-CoA. 3-[(3aS,4S,5R,7aS)-5-Hydroxy-7a-methyl-1-oxooctahydro-1H-inden-4-yl]-3-oxopropanoyl-CoA + CoA <=> (3aS,4S,5R,7aS)-5-Hydroxy-7a-methyl-1-oxooctahydro-1H-indene-4-carboxyl-CoA + Acetyl-CoA (R13479, EC 2.3.1.16). Catalysed by acetyl-CoA acyltransferase: NF551_07305, NF551_07365.
* 9-Carboxy-6-methyl-3,7-dioxononanoyl-CoA => Acetyl-CoA + 7-Carboxy-4-methyl-5-oxoheptanoyl-CoA. 9-Carboxy-6-methyl-3,7-dioxononanoyl-CoA + CoA <=> 7-Carboxy-4-methyl-5-oxoheptanoyl-CoA + Acetyl-CoA (R13483, EC 2.3.1.16). Catalysed by acetyl-CoA acyltransferase: NF551_07305, NF551_07365.
* 5alpha-Androstane-3,17-dione => Androstenedione. 5alpha-Androstane-3,17-dione + Acceptor <=> Androstenedione + Reduced acceptor (R01834, EC 1.3.99.5). Catalysed by 3-oxo-5alpha-steroid 4-dehydrogenase: NF551_01370.
* 3,24-Dioxocholest-4-en-26-oyl-CoA => Propanoyl-CoA + 3-Oxochol-4-en-24-oyl-CoA. 3,24-Dioxocholest-4-en-26-oyl-CoA + CoA <=> 3-Oxochol-4-en-24-oyl-CoA + Propanoyl-CoA (R13467, EC 2.3.1.16). Catalysed by acetyl-CoA acyltransferase: NF551_07305, NF551_07365.
* 3,22-Dioxochol-4-en-24-oyl-CoA => Acetyl-CoA + 3-Oxopregnene-20-carboxyl-CoA. 3,22-Dioxochol-4-en-24-oyl-CoA + CoA <=> 3-Oxopregnene-20-carboxyl-CoA + Acetyl-CoA (R13471, EC 2.3.1.16). Catalysed by acetyl-CoA acyltransferase: NF551_07305, NF551_07365.

This pathway is Steroid degradation - Arthrobacter caoxuetaonis.
KEGG pathway acao00984
Class: Metabolism > Xenobiotics biodegradation and metabolism
